arsenate detoxification IV (mycothiol)

Organism: Lactococcus lactis 1064-C11
Source: Lactococcus_lactis_1064_C11_PGDB PathoLogic 1.0 (computationally predicted pathway/genome database)

Identifier: PWY-6421
Synonyms: arsenate reduction (mycothiol)
Pathway class: Arsenate Detoxification
Evidence: computational

Reactions in order:
1. arsenate + mycothiol => mycothiol-arsenate conjugate + H2O (EC 2.8.4.2; RXN-11187)
   enzyme: Arsenical-resistance protein Acr3, encoded by acr3 (PPHIGDPK_01879)
2. mycothiol-arsenate conjugate + a [mycoredoxin]-L-cysteine + 2 H+ => a [mycoredoxin] mycothiolyl-S-S-L-cysteine disulfide + arsenous acid (EC 1.20.4.3; RXN-11189)
   no enzyme is linked to this step in the database
3. ATP [in] + arsenous acid [in] + H2O [in] => ADP [in] + arsenous acid [out] + phosphate [in] + H+ [in] (EC 7.3.2.7; 3.6.3.16-RXN)
   enzyme: Arsenical pump-driving ATPase, encoded by arsA (PPHIGDPK_01881)

Genes (2): acr3, arsA
